MapMan bin: Vesicle trafficking > endocytic trafficking > ESCRT-mediated sorting > ESCRT-III complex > component VPS20
Species: Triticum turgidum
Database: MapMan bin assignment (PLAZA 5.0)
Identifier: 22.4.1.3.1
Parent bin: Vesicle trafficking > endocytic trafficking > ESCRT-mediated sorting > ESCRT-III complex

Genes assigned to this bin (2):
- TRITD6Bv1G123480
- TRITD6Av1G130910
